Organism: Acaryochloris marina MBIC11017, genome GCF_000018105.1 (Cyanobacteriota); 8 of 9 orthologous groups of one pathway present.

- UbiC, Chorismate lyase (COG3161; EC 4.1.3.40): AM1_RS10330 (WP_012162784.1, 210 aa)
  chorismate = 4-hydroxybenzoate + pyruvate
- UbiA, 4-hydroxybenzoate polyprenyltransferase (COG0382; EC 2.5.1.39): AM1_RS04525 (WP_012161617.1, 350 aa), AM1_RS16320 (WP_012163985.1, 295 aa), AM1_RS20580 (WP_012164827.1, 323 aa), AM1_RS34245 (WP_238549375.1, 295 aa)
  an all-trans-polyprenyl diphosphate + 4-hydroxybenzoate = a 4-hydroxy-3-(all-trans-polyprenyl)benzoate + diphosphate
- UbiD, 3-polyprenyl-4-hydroxybenzoate decarboxylase catalytic subunit (COG0043; EC 4.1.1.98): AM1_RS09110 (WP_012162542.1, 503 aa)
  a 4-hydroxy-3-(all-trans-polyprenyl)benzoate + H(+) = a 2-(all-trans-polyprenyl)phenol + CO2
- UbiX, 3-polyprenyl-4-hydroxybenzoate decarboxylase partner subunit (COG0163; EC 2.5.1.129): AM1_RS13180 (WP_202947657.1, 210 aa)
  dimethylallyl phosphate + FMNH2 = prenylated FMNH2 + phosphate
- UbiH, 2-polyprenyl-6-methoxyphenol hydroxylase (COG0654; EC 1.14.13.240): AM1_RS04325 (WP_041659076.1, 459 aa), AM1_RS09715 (WP_012162658.1, 397 aa), AM1_RS10610 (WP_012162839.1, 425 aa), AM1_RS11190 (WP_012162950.1, 449 aa), AM1_RS11855 (WP_012163082.1, 698 aa), AM1_RS15000 (WP_012163706.1, 399 aa), AM1_RS15340 (WP_012163781.1, 463 aa), AM1_RS18280 (WP_012164371.1, 435 aa), AM1_RS27110 (WP_012166142.1, 487 aa), AM1_RS27415 (WP_238549304.1, 397 aa)
  a 2-(all-trans-polyprenyl)phenol + NADPH + O2 + H(+) = a 3-(all-trans-polyprenyl)benzene-1,2-diol + NADP(+) + H2O
- AarF, Probable protein kinase of UbiI (COG0661): AM1_RS06235 (WP_012161966.1, 571 aa), AM1_RS07510 (WP_012162221.1, 549 aa), AM1_RS10725 (WP_012162859.1, 664 aa), AM1_RS25370 (WP_012165777.1, 576 aa)
- UbiG, 2-polyprenyl-6-hydroxyphenol methylase (COG2227; EC 2.1.1.222): AM1_RS01580 (WP_041658654.1, 276 aa), AM1_RS04580 (WP_012161629.1, 193 aa), AM1_RS05230 (WP_012161765.1, 206 aa), AM1_RS05320 (WP_012161785.1, 225 aa), AM1_RS08515 (WP_012162428.1, 251 aa), AM1_RS09910 (WP_012162697.1, 218 aa), AM1_RS14450 (WP_012163594.1, 287 aa), AM1_RS15125 (WP_012163731.1, 222 aa), AM1_RS15295 (WP_041659892.1, 253 aa), AM1_RS15370 (WP_012163788.1, 202 aa), AM1_RS16075 (WP_012163935.1, 294 aa), AM1_RS16410 (WP_012164002.1, 308 aa), AM1_RS16660 (WP_012164052.1, 230 aa), AM1_RS17780 (WP_012164267.1, 116 aa), AM1_RS21895 (WP_012165078.1, 328 aa), AM1_RS22710 (WP_012165250.1, 244 aa), AM1_RS24775 (WP_012165665.1, 257 aa), AM1_RS24780 (WP_012165666.1, 207 aa), AM1_RS25805 (WP_012165867.1, 201 aa), AM1_RS27115 (WP_012166143.1, 377 aa), AM1_RS37825 (WP_012165933.1, 315 aa)
  a 3-(all-trans-polyprenyl)benzene-1,2-diol + S-adenosyl-L-methionine = a 2-methoxy-6-(all-trans-polyprenyl)phenol + S-adenosyl-L-homocysteine + H(+)
- COQ4, Ubiquinone biosynthesis protein COQ4 (COG5031; EC 4.1.1.130): AM1_RS00715 (WP_012160862.1, 250 aa), AM1_RS09420 (WP_012162605.1, 207 aa), AM1_RS12615 (WP_041659788.1, 357 aa), AM1_RS19090 (WP_012164537.1, 218 aa)
  a 4-hydroxy-3-methoxy-5-(all-trans-polyprenyl)benzoate + H(+) = a 2-methoxy-6-(all-trans-polyprenyl)phenol + CO2
Not found in this genome: COQ7 (COG2941)

Pathway or system: Ubiquinone biosynthesis.
